One subsystem of EMBL GEMs Proteocatella sphenisci DSM 23131, a genome-scale metabolic model of Proteocatella sphenisci DSM 23131: 84 reactions and 59 genes.
The model file names no subsystems; reactions are grouped by the subsystem or pathway that their identifiers have in BiGG, VMH, KEGG or MetaCyc, so a group may be only a fragment of its pathway.

reaction | equation | compartment | EC | gene rule | PMID
4-aminobenzoate synthase | 4-amino-4-deoxychorismate → 4-Aminobenzoate + H+ + Pyruvate | cytosol | 4.1.3.38 | WP_028828346.1 | -
1-deoxy-D-xylulose 5-phosphate synthase | Glyceraldehyde 3-phosphate + H+ + Pyruvate → CO2 + 1-deoxy-D-xylulose 5-phosphate | cytosol | 2.2.1.7 | WP_028829138.1 | -
1-deoxy-D-xylulose reductoisomerase | 1-deoxy-D-xylulose 5-phosphate + H+ + Nicotinamide adenine dinucleotide phosphate - reduced → 2-C-methyl-D-erythritol 4-phosphate + Nicotinamide adenine dinucleotide phosphate | cytosol | 1.1.1.267 | WP_028829370.1 | -
2-C-methyl-D-erythritol 4-phosphate cytidylyltransferase | 2-C-methyl-D-erythritol 4-phosphate + CTP + H+ → 4-(cytidine 5'-diphospho)-2-C-methyl-D-erythritol + Diphosphate | cytosol | 2.7.7.60 | WP_028829901.1 | -
4-(cytidine 5'-diphospho)-2-C-methyl-D-erythritol kinase | 4-(cytidine 5'-diphospho)-2-C-methyl-D-erythritol + ATP → 2-phospho-4-(cytidine 5'-diphospho)-2-C-methyl-D-erythritol + ADP + H+ | cytosol | 2.7.1.148 | WP_051188462.1 | -
2-C-methyl-D-erythritol 2,4-cyclodiphosphate synthase | 2-phospho-4-(cytidine 5'-diphospho)-2-C-methyl-D-erythritol → 2-C-methyl-D-erythritol 2,4-cyclodiphosphate + CMP | cytosol | 4.6.1.12 | WP_028829900.1 | -
2C-methyl-D-erythritol 2,4 cyclodiphosphate dehydratase | 2-C-methyl-D-erythritol 2,4-cyclodiphosphate + Nicotinamide adenine dinucleotide - reduced → 1-hydroxy-2-methyl-2-(E)-butenyl 4-diphosphate + H2O + Nicotinamide adenine dinucleotide | cytosol | - | WP_028829891.1 | -
1-hydroxy-2-methyl-2-(E)-butenyl 4-diphosphate reductase (dmpp) | H+ + 1-hydroxy-2-methyl-2-(E)-butenyl 4-diphosphate + Nicotinamide adenine dinucleotide - reduced → Dimethylallyl diphosphate + H2O + Nicotinamide adenine dinucleotide | cytosol | 1.17.1.2 | WP_028828322.1 | -
Dimethylallyltranstransferase | Dimethylallyl diphosphate + Isopentenyl diphosphate → Geranyl diphosphate + Diphosphate | cytosol | 2.5.1.1 | WP_028828351.1 | -
Geranyltranstransferase | Geranyl diphosphate + Isopentenyl diphosphate → Farnesyl diphosphate + Diphosphate | cytosol | 2.5.1.10 | WP_028828351.1 | -
Octaprenyl pyrophosphate synthase | Farnesyl diphosphate + 5 Isopentenyl diphosphate → All-trans-Octaprenyl diphosphate + 5 Diphosphate | cytosol | 2.5.1.90 | - | -
1,4-dihydroxy-2-naphthoate octaprenyltransferase | 1,4-Dihydroxy-2-naphthoate + All-trans-Octaprenyl diphosphate → 2-Demethylmenaquinone 8 + CO2 + H+ + Diphosphate | cytosol | - | WP_028829609.1 | -
Undecaprenyl diphosphate synthase | Farnesyl diphosphate + 8 Isopentenyl diphosphate → 8 Diphosphate + Undecaprenyl diphosphate | cytosol | 2.5.1, 2.5.1.31, 2.5.1. | WP_036931862.1 | -
1-hydroxy-2-methyl-2-(E)-butenyl 4-diphosphate reductase (ipdp) | H+ + 1-hydroxy-2-methyl-2-(E)-butenyl 4-diphosphate + Nicotinamide adenine dinucleotide - reduced → H2O + Isopentenyl diphosphate + Nicotinamide adenine dinucleotide | cytosol | 1.17.1.2 | WP_028828322.1 | -
Pyridoxine 5'-phosphate synthase | 1-deoxy-D-xylulose 5-phosphate + Nicotinamide adenine dinucleotide + O-Phospho-4-hydroxy-L-threonine → CO2 + H+ + 2 H2O + Nicotinamide adenine dinucleotide - reduced + Pyridoxine 5'-phosphate + Phosphate | cytosol | - | WP_028829629.1 | -
Pyridoxine 5'-phosphate oxidase | O2 + Pyridoxine 5'-phosphate → Hydrogen peroxide + Pyridoxal 5'-phosphate | cytosol | 1.4.3.5 | WP_028829726.1 | -
D-alanine transaminase | D-Alanine + Pyridoxal 5'-phosphate → Pyridoxamine 5'-phosphate + Pyruvate | cytosol | - | WP_036931955.1 | -
Pyridoxamine 5'-phosphate oxidase | H2O + O2 + Pyridoxamine 5'-phosphate → Hydrogen peroxide + Ammonium + Pyridoxal 5'-phosphate | cytosol | 1.4.3.5 | WP_028829726.1 | -
Alanine transaminase | L-Alanine + Pyridoxal 5'-phosphate → Pyridoxamine 5'-phosphate + Pyruvate | cytosol | - | WP_036931955.1 | -
Thiazole phosphate synthesis | ATP + L-Cysteine + 1-deoxy-D-xylulose 5-phosphate + L-Tyrosine → 4-Methyl-5-(2-phosphoethyl)-thiazole + L-Alanine + AMP + CO2 + H+ + H2O + Diphosphate + 4-Hydroxy-benzyl alcohol | cytosol | - | WP_028829840.1 or (WP_028828435.1 and WP_028829147.1) | -
Thiamine-phosphate diphosphorylase | 2-Methyl-4-amino-5-hydroxymethylpyrimidine diphosphate + 4-Methyl-5-(2-phosphoethyl)-thiazole + H+ → Diphosphate + Thiamin monophosphate | cytosol | 2.5.1.3 | WP_028829284.1 | -
Thiamine-phosphate kinase | ATP + Thiamin monophosphate → ADP + Thiamine diphosphate | cytosol | 2.7.4.16 | - | -
Acidphosphatase | 2 H2O + Thiamine diphosphate → H+ + 2 Phosphate + Thiamin | cytosol | 3.1.3.2 | - | -
Thiamine kinase | ATP + Thiamin → ADP + H+ + Thiamin monophosphate | cytosol | 2.7.1.89 | WP_036931288.1 | -
S-adenosylmethione:2-demthylmenaquinole methyltransferase (menaquinone 8) | 2-Demethylmenaquinol 8 + S-Adenosyl-L-methionine → S-Adenosyl-L-homocysteine + H+ + Menaquinol 8 | cytosol | 2.1.1.163 | - | -
Biotin synthase | Dethiobiotin + 2 Sulfur ⇌ Biotin + Hydrogen sulfide | cytosol | 2.8.1.6 | WP_028829841.1 | -
Cyclic pyranopterin monophosphate synthase | GTP + H2O → Cyclic pyranopterin monophosphate + Diphosphate | cytosol | 4.1.99.18 | (WP_028829615.1 and WP_028830059.1) or (WP_028830059.1 and WP_028830060.1) | -
Molybdopterin synthase | Cyclic pyranopterin monophosphate + Cu2+ + 2 MoaD Protein with thiocarboxylate → 5 H+ + 2 MoaD Protein with carboxylate + Molybdopterin | cytosol | - | WP_036931897.1 and WP_036931898.1 | -
Molybdopterin synthase sulfurylase | ATP + H+ + MoaD Protein with carboxylate → MoaD Protein with bound AMP + Diphosphate | cytosol | - | WP_028830203.1 | -
MoaD sulfuration (nadh, assumed) | IscS with bound sulfur + MoaD Protein with bound AMP + Nicotinamide adenine dinucleotide - reduced → AMP + IscS sulfur acceptor protein + MoaD Protein with thiocarboxylate + Nicotinamide adenine dinucleotide | cytosol | - | WP_028829657.1 and WP_036931897.1 | -
ISC Cysteine desulfuration | L-Cysteine + IscS sulfur acceptor protein → L-Alanine + IscS with bound sulfur | cytosol | - | WP_028829657.1 | -
Molybdopterin adenylyltransferase | ATP + H+ + Molybdopterin → Adenylated molybdopterin + Diphosphate | cytosol | 2.7.7.75 | WP_028830057.1 | -
Molybdenum cofactor synthase | 2 H+ + Molybdate + Adenylated molybdopterin → AMP + Cu2+ + H2O + Molybdenum cofactor | cytosol | - | WP_028830061.1 or WP_051188640.1 | -
Molybdopterin guanine dinucleotide synthase | GTP + H+ + Molybdenum cofactor → Molybdopterin guanine dinucleotide + Diphosphate | cytosol | - | - | -
3,4-Dihydroxy-2-butanone-4-phosphate synthase | D-Ribulose 5-phosphate → 3,4-dihydroxy-2-butanone 4-phosphate + Formate + H+ | cytosol | 4.1.99.12 | WP_028829346.1 | -
Riboflavin synthase | 4-(1-D-Ribitylamino)-5-aminouracil + 3,4-dihydroxy-2-butanone 4-phosphate → 6,7-Dimethyl-8-(1-D-ribityl)lumazine + 2 H2O + Phosphate | cytosol | 2.5.1.78 | WP_028829345.1 or (WP_028829345.1 and WP_028829347.1) | -
Riboflavin synthase | 2 6,7-Dimethyl-8-(1-D-ribityl)lumazine → 4-(1-D-Ribitylamino)-5-aminouracil + Riboflavin | cytosol | 2.5.1.9 | WP_028829345.1 or (WP_028829345.1 and WP_028829347.1) | -
Flavin reductase (NAD) | H+ + Nicotinamide adenine dinucleotide - reduced + Riboflavin → Nicotinamide adenine dinucleotide + Reduced riboflavin | cytosol | 1.5.1.41 | WP_028829263.1 | -
Riboflavin kinase | ATP + Riboflavin → ADP + FMN + H+ | cytosol | 2.7.1.26 | WP_051188620.1 | -
FMN adenylyltransferase | ATP + FMN + H+ → Flavin adenine dinucleotide oxidized + Diphosphate | cytosol | 2.7.7.2 | WP_051188620.1 | -
FMN reductase | FMN + H+ + Nicotinamide adenine dinucleotide - reduced → Reduced FMN + Nicotinamide adenine dinucleotide | cytosol | 1.5.1.42 | WP_028829361.1 | -
Dihydrofolate reductase | 7,8-Dihydrofolate + H+ + Nicotinamide adenine dinucleotide phosphate - reduced ⇌ Nicotinamide adenine dinucleotide phosphate + 5,6,7,8-Tetrahydrofolate | cytosol | 1.5.1.3 | - | -
Erythrose 4-phosphate dehydrogenase | D-Erythrose 4-phosphate + H2O + Nicotinamide adenine dinucleotide ⇌ 4-Phospho-D-erythronate + 2 H+ + Nicotinamide adenine dinucleotide - reduced | cytosol | 1.2.1.72 | - | -
Erythronate 4-phosphate (4per) dehydrogenase | 4-Phospho-D-erythronate + Nicotinamide adenine dinucleotide ⇌ H+ + Nicotinamide adenine dinucleotide - reduced + 2-Oxo-3-hydroxy-4-phosphobutanoate | cytosol | 1.1.1.290 | - | -
O-Phospho-4-hydroxy-L-threonine:2-oxoglutarate aminotransferase | L-Glutamate + 2-Oxo-3-hydroxy-4-phosphobutanoate ⇌ 2-Oxoglutarate + O-Phospho-4-hydroxy-L-threonine | cytosol | 2.6.1.52 | - | -
4-Hydroxy-L-threonine synthase | H2O + O-Phospho-4-hydroxy-L-threonine → 4-Hydroxy-L-threonine + Phosphate | cytosol | 4.2.3.1 | WP_028829972.1 | -
4-Hydroxy-L-threonine kinase | 4-Hydroxy-L-threonine + ATP → ADP + H+ + O-Phospho-4-hydroxy-L-threonine | cytosol | 2.7.1 | - | -
Glutathione oxidoreductase | Oxidized glutathione + H+ + Nicotinamide adenine dinucleotide phosphate - reduced ⇌ 2 Reduced glutathione + Nicotinamide adenine dinucleotide phosphate | cytosol | 1.8.1.7 | WP_028829262.1 | -
GTP cyclohydrolase II (25drapp) | GTP + 3 H2O → 2,5-Diamino-6-(ribosylamino)-4-(3H)-pyrimidinone 5'-phosphate + Formate + 2 H+ + Diphosphate | cytosol | 3.5.4.25 | WP_028829346.1 | -
Diaminohydroxyphosphoribosylaminopryrimidine deaminase (25drapp) | 2,5-Diamino-6-(ribosylamino)-4-(3H)-pyrimidinone 5'-phosphate + H+ + H2O → 5-Amino-6-(5'-phosphoribosylamino)uracil + Ammonium | cytosol | 3.5.4.26 | WP_051188511.1 | -
5-amino-6-(5-phosphoribosylamino)uracil reductase | 5-Amino-6-(5'-phosphoribosylamino)uracil + H+ + Nicotinamide adenine dinucleotide phosphate - reduced → 5-Amino-6-(5'-phosphoribitylamino)uracil + Nicotinamide adenine dinucleotide phosphate | cytosol | 1.1.1.193 | WP_051188511.1 | -
Pyrimidine phosphatase | 5-Amino-6-(5'-phosphoribitylamino)uracil + H2O → 4-(1-D-Ribitylamino)-5-aminouracil + Phosphate | cytosol | 3.1.3.- | - | -
GTP diphosphokinase | ATP + GTP → AMP + Guanosine 3'-diphosphate 5'-triphosphate + H+ | cytosol | 2.7.6.5 | WP_028828327.1 or WP_028830310.1 | -
Guanosine 3'-diphosphate 5'-triphosphate 3'-diphosphatase | Guanosine 3'-diphosphate 5'-triphosphate + H2O → GTP + Diphosphate | cytosol | 3.1.7.2 | - | -
Hydroxymethylpyrimidine kinase (ATP) | 4-Amino-5-hydroxymethyl-2-methylpyrimidine + ATP → 4-Amino-2-methyl-5-phosphomethylpyrimidine + ADP + H+ | cytosol | 2.7.1.49 | WP_028828695.1 or WP_028829286.1 | -
Phosphomethylpyrimidine kinase | 4-Amino-2-methyl-5-phosphomethylpyrimidine + ATP → 2-Methyl-4-amino-5-hydroxymethylpyrimidine diphosphate + ADP | cytosol | 2.7.4.7 | WP_028828695.1 or WP_028829286.1 | -
2-Methyl-4-amino-5-hydroxymethylpyrimidine diphosphatase | 2-Methyl-4-amino-5-hydroxymethylpyrimidine diphosphate + H2O → 4-Amino-2-methyl-5-phosphomethylpyrimidine + H+ + Phosphate | cytosol | - | WP_028828546.1 | -
Isochorismate synthase | Chorismate ⇌ Isochorismate | cytosol | 5.4.4.2 | - | -
NAD diphosphatase | H2O + Nicotinamide adenine dinucleotide → AMP + 2 H+ + NMN | cytosol | 3.6.1.9 | WP_028830189.1 or WP_028830298.1 | -
Nicotinamide-nucleotide amidase | H2O + NMN → Ammonium + Nicotinate D-ribonucleotide | cytosol | 3.5.1.42 | - | -
NAD kinase | ATP + Nicotinamide adenine dinucleotide → ADP + H+ + Nicotinamide adenine dinucleotide phosphate | cytosol | 2.7.1.23 | WP_028828998.1 | -
NADP phosphatase | H2O + Nicotinamide adenine dinucleotide phosphate → Nicotinamide adenine dinucleotide + Phosphate | cytosol | 3.1.3.- | - | -
NAD synthase (nh3) | ATP + Deamino-NAD+ + Ammonium → AMP + H+ + Nicotinamide adenine dinucleotide + Diphosphate | cytosol | 6.3.1.5 | WP_028828334.1 | -
Pantothenate kinase | ATP + (R)-Pantothenate → D-4'-Phosphopantothenate + ADP + H+ | cytosol | 2.7.1.33 | WP_028829099.1 or WP_051188429.1 | -
Phosphopantothenate-cysteine ligase | D-4'-Phosphopantothenate + CTP + L-Cysteine → N-((R)-4-Phosphopantothenoyl)-L-cysteine + CMP + H+ + Diphosphate | cytosol | 6.3.2.5 | WP_028828503.1 | -
Phosphopantothenoylcysteine decarboxylase | N-((R)-4-Phosphopantothenoyl)-L-cysteine + H+ → CO2 + Pantetheine 4'-phosphate | cytosol | 4.1.1.36 | WP_028828503.1 | -
Pantetheine-phosphate adenylyltransferase | ATP + H+ + Pantetheine 4'-phosphate → Dephospho-CoA + Diphosphate | cytosol | 2.7.7.3 | WP_028829149.1 | -
Dephospho-CoA kinase | ATP + Dephospho-CoA → ADP + Coenzyme A + H+ | cytosol | 2.7.1.24 | WP_028829389.1 | -
Pyridoxine kinase | ATP + Pyridoxine → ADP + H+ + Pyridoxine 5'-phosphate | cytosol | 2.7.1.35 | - | -
Ribosylnicotinamide kinase | ATP + N Ribosylnicotinamide C11H15N2O5 → ADP + H+ + NMN | cytosol | 2.7.1.22 | WP_028828877.1 | -
O-succinylbenzoate-CoA synthase | 2-Succinyl-6-hydroxy-2,4-cyclohexadiene-1-carboxylate → H2O + O-Succinylbenzoate | cytosol | 4.2.1.113 | - | -
O-succinylbenzoate-CoA ligase | ATP + Coenzyme A + O-Succinylbenzoate → AMP + Diphosphate + O-Succinylbenzoyl-CoA | cytosol | 6.2.1.26 | WP_084502829.1 | -
Naphthoate synthase | O-Succinylbenzoyl-CoA → Coenzyme A + 1,4-Dihydroxy-2-naphthoate | cytosol | 4.1.3.36 | - | -
Iron-sulfur cluster damage (peroxide, spontaneous) | 2 [4Fe-4S] iron-sulfur cluster + 2 H+ + Hydrogen peroxide → 2 [3Fe-4S] damaged iron-sulfur cluster + 2 Fe3+ + 2 H2O | cytosol | - | none (spontaneous) | -
Iron-sulfur cluster repair | [3Fe-4S] damaged iron-sulfur cluster + Fe2+ → [4Fe-4S] iron-sulfur cluster | cytosol | - | WP_028829293.1 | -
Glutamate-1-semialdehyde aminotransferase | L-Glutamate 1-semialdehyde ⇌ 5-Amino-4-oxopentanoate | cytosol | 5.4.3.8 | - | -
Porphobilinogen synthase | 2 5-Amino-4-oxopentanoate → H+ + 2 H2O + Porphobilinogen | cytosol | 4.2.1.24 | WP_028828770.1 | -
Hydroxymethylbilane synthase | H2O + 4 Porphobilinogen → Hydroxymethylbilane + 4 Ammonium | cytosol | 4.3.1.8 | - | -
Uroporphyrinogen-III synthase | Hydroxymethylbilane → H2O + Uroporphyrinogen III | cytosol | 4.2.1.75 | WP_028828769.1 | -
Uroporphyrinogen methyltransferase | 2 S-Adenosyl-L-methionine + Uroporphyrinogen III → 2 S-Adenosyl-L-homocysteine + Dihydrosirohydrochlorin + H+ | cytosol | 2.1.1.107 | WP_028828769.1 | -
Sirohydrochlorin dehydrogenase (NAD) | Dihydrosirohydrochlorin + Nicotinamide adenine dinucleotide → H+ + Nicotinamide adenine dinucleotide - reduced + Sirohydrochlorin | cytosol | 1.3.1.76 | - | -
Sirohydrochlorin ferrochelatase | Fe2+ + Sirohydrochlorin → 3 H+ + Siroheme | cytosol | 4.99.1.4 | - | -
Glutamyl-tRNA reductase | L-Glutamyl-tRNA(Glu) + H+ + Nicotinamide adenine dinucleotide phosphate - reduced → L-Glutamate 1-semialdehyde + Nicotinamide adenine dinucleotide phosphate + TRNA (Glu) | cytosol | 1.2.1.70 | - | -
Glutamyl-tRNA synthetase | ATP + L-Glutamate + TRNA (Glu) → AMP + L-Glutamyl-tRNA(Glu) + Diphosphate | cytosol | 6.1.1.24 | WP_028829768.1 | -

Subsystem: Cofactor and Prosthetic Group Biosynthesis